A KEGG organism pathway
Organism: Aristophania vespae (Prokaryotes > Bacteria > Alphaproteobacteria > Aristophania)
Derived from the reference map by orthology, which does not show that the pathway is active here.

Reaction sequence 1 (genes listed for only part of it):
(1) Sulfate <=> Adenylyl sulfate. ATP + Sulfate <=> Diphosphate + Adenylyl sulfate (R00529, EC 2.7.7.4). Catalysed by bifunctional enzyme CysN/CysC: cysC (GT348_07960); sulfate adenylyltransferase subunit 2: cysD (GT348_07965).
(2) Adenylyl sulfate => 3'-Phosphoadenylyl sulfate. ATP + Adenylyl sulfate <=> ADP + 3'-Phosphoadenylyl sulfate (R00509, EC 2.7.1.25). Catalysed by bifunctional enzyme CysN/CysC: cysC.
(3) 3'-Phosphoadenylyl sulfate => Sulfite. Thioredoxin + 3'-Phosphoadenylyl sulfate <=> Thioredoxin disulfide + Sulfite + Adenosine 3',5'-bisphosphate (R02021, EC 1.8.4.8). Catalysed by phosphoadenosine phosphosulfate reductase: GT348_07970.
(4) Sulfite <=> Hydrogen sulfide. Reaction R00858 or R00859. No gene is listed for this step.

Further reactions:
- L-Serine => O-Acetyl-L-serine. L-Serine + Acetyl-CoA <=> O-Acetyl-L-serine + CoA (R00586, EC 2.3.1.30). Catalysed by serine O-acetyltransferase: cysE (GT348_06520).
- 3'-Phosphoadenylyl sulfate => Adenylyl sulfate. 3'-Phosphoadenylyl sulfate + H2O <=> Adenylyl sulfate + Orthophosphate (R00508, EC 3.1.3.7). Catalysed by 3'(2'), 5'-bisphosphate nucleotidase: GT348_05880.
- O-Succinyl-L-homoserine + Hydrogen sulfide => Succinate + L-Homocysteine. O-Succinyl-L-homoserine + Hydrogen sulfide <=> L-Homocysteine + Succinate (R01288, EC 2.5.1.-). Catalysed by O-succinylhomoserine sulfhydrylase: GT348_02130.
- L-Homocysteine => Hydrogen sulfide. L-Homocysteine + H2O <=> Hydrogen sulfide + Ammonia + 2-Oxobutanoate (R01283, EC 4.4.1.2). Catalysed by cystathionine gamma-lyase / homocysteine desulfhydrase: GT348_03645.
- Hydrogen sulfide => Polysulfide. n Hydrogen sulfide + n Quinone <=> Polysulfide + n Hydroquinone (R10152, EC 1.8.5.4). Catalysed by sulfide:quinone oxidoreductase: GT348_08010.
- L-Homoserine => O-Succinyl-L-homoserine. Succinyl-CoA + L-Homoserine <=> CoA + O-Succinyl-L-homoserine (R01777, EC 2.3.1.46). Catalysed by homoserine O-acetyltransferase/O-succinyltransferase: GT348_05530.

Other genes on the map:
- cysK (GT348_00230): cysteine synthase
- GT348_01790: cysteine synthase

Name of this pathway: Sulfur metabolism - Aristophania vespae
KEGG pathway bomb00920
Class: Metabolism > Energy metabolism

Sulfur is an essential element for life and the metabolism of organic sulfur compounds plays an important role in the global sulfur cycle. Sulfur occurs in various oxidation states ranging from +6 in sulfate to -2 in sulfide (H2S). Sulfate reduction can occur in both an energy consuming assimilatory pathway and an energy producing dissimilatory pathway. The assimilatory pathway, which is found in a wide range of organisms, produces reduced sulfur compounds for the biosynthesis of S-containing amino acids and does not lead to direct excretion of sulfide. In the dissimilatory pathway, which is restricted to obligatory anaerobic bacterial and archaeal lineages, sulfate (or sulfur) is the terminal electron acceptor of the respiratory chain producing large quantities of inorganic sulfide. Both pathways start from the activation of sulfate by reaction with ATP to form adenylyl sulfate (APS). In the assimilatory pathway APS is converted to 3'-phosphoadenylyl sulfate (PAPS) and then reduced to sulfite, and sulfite is further reduced to sulfide by the assimilatory sulfite reductase. In the dissimilatory pathway APS is directly reduced to sulfite, and sulfite is further reduced to sulfide by the dissimilatory sulfite reductase. The capacity for oxidation of sulfur is quite widespread among bacteria and archaea, comprising phototrophs and chemolithoautotrophs. The SOX (sulfur-oxidation) system is a well-known sulfur oxidation pathway and is found in both photosynthetic and non-photosynthetic sulfur-oxidizing bacteria. Green sulfur bacteria and purple sulfur bacteria carry out anoxygenic photosynthesis with reduced sulfur compounds such as sulfide and elemental sulfur, as well as thiosulfate (in some species with the SOX system), as the electron donor for photoautotrophic growth. In some chemolithoautotrophic sulfur oxidizers (such as Thiobacillus denitrificans), it has been suggested that dissimilatory sulfur reduction enzymes operate in the reverse direction, forming a sulfur oxidation pathway from sulfite to APS and then to sulfate.

Modules complete in this genome:
- Cysteine biosynthesis, serine => cysteine (M00021)
